Threonine and Lysine Metabolism in Shewanella denitrificans OS217
Subsystem of EMBL GEMs Shewanella denitrificans OS217, a genome-scale metabolic model of Shewanella denitrificans OS217. It holds 13 reactions and 18 genes.
The model file names no subsystems; reactions are grouped by the subsystem or pathway that their identifiers have in BiGG, VMH, KEGG or MetaCyc, so a group may be only a fragment of its pathway.

1. Aspartate kinase, EC 2.7.2.4
   L-Aspartate + ATP <=> 4-Phospho-L-aspartate + ADP  (cytosol)
   Genes: WP_011495071.1 or WP_011497169.1 or WP_011497408.1

2. Aspartate-semialdehyde dehydrogenase, EC 1.2.1.11
   L-Aspartate 4-semialdehyde + NADP+ + Phosphate <=> 4-Phospho-L-aspartate + H+ + NADPH  (cytosol)
   Genes: WP_011495927.1

3. L-allo-threonine dehydrogenase, EC 1.1.1.381
   L-Allo-threonine + NADP+ <=> L-2-Amino-3-oxobutanoate + H+ + NADPH  (cytosol)
   Genes: WP_011496904.1 or WP_011497789.1

4. Homoserine dehydrogenase (NADPH), EC 1.1.1.3
   L-Homoserine + NADP+ <=> L-Aspartate 4-semialdehyde + H+ + NADPH  (cytosol)
   Genes: WP_011495071.1 or WP_011497169.1

5. Dihydrodipicolinate synthase
   L-Aspartate 4-semialdehyde + Pyruvate => 2,3-Dihydrodipicolinate + H+ + 2 H2O  (cytosol)
   Genes: WP_011496176.1

6. Dihydrodipicolinate reductase (NADPH), EC 1.3.1.26
   2,3-Dihydrodipicolinate + H+ + NADPH => NADP+ + 2,3,4,5-Tetrahydrodipicolinate  (cytosol)
   Genes: WP_011495446.1

7. Tetrahydrodipicolinate succinylase, EC 2.3.1.117
   H2O + Succinyl-CoA + 2,3,4,5-Tetrahydrodipicolinate => CoA + N-Succinyl-2-L-amino-6-oxoheptanedioate  (cytosol)
   Genes: WP_011495994.1 or WP_011497077.1

8. Succinyldiaminopimelate transaminase, EC 2.6.1.17
   2-Oxoglutarate + N-Succinyl-LL-2,6-diaminoheptanedioate <=> L-Glutamate + N-Succinyl-2-L-amino-6-oxoheptanedioate  (cytosol)
   Genes: WP_011495504.1 or WP_011497614.1

9. Homoserine kinase, EC 2.7.1.39
   ATP + L-Homoserine => ADP + H+ + O-Phospho-L-homoserine  (cytosol)
   Genes: WP_011497168.1

10. Threonine synthase, EC 4.2.3.1
   H2O + O-Phospho-L-homoserine => Phosphate + L-Threonine  (cytosol)
   Genes: WP_011497167.1

11. Succinyl-diaminopimelate desuccinylase, EC 3.5.1.18
   H2O + N-Succinyl-LL-2,6-diaminoheptanedioate => LL-2,6-Diaminoheptanedioate + Succinate  (cytosol)
   Genes: WP_011496255.1

12. Diaminopimelate epimerase, EC 5.1.1.7
   LL-2,6-Diaminoheptanedioate <=> Meso-2,6-Diaminoheptanedioate  (cytosol)
   Genes: WP_011494853.1

13. Diaminopimelate decarboxylase, EC 4.1.1.20
   Meso-2,6-Diaminoheptanedioate + H+ => CO2 + L-Lysine  (cytosol)
   Genes: WP_011494852.1 or WP_049762936.1